Organism: Qipengyuania gaetbuli. Proteins placed by automatic annotation (unreviewed entries).

Sub-pathway: (S)-tetrahydrodipicolinate from L-aspartate
Step 1 of 4: aspartate kinase (EC 2.7.2.4). Genes: GRI42_09795 (A0A844Y3E6)
  L-aspartate + ATP = 4-phospho-L-aspartate + ADP [RHEA:23776]
Step 2 of 4: aspartate-semialdehyde dehydrogenase (EC 1.2.1.11). Genes: asd (GRI42_03065, A0A844XWJ7)
  L-aspartate 4-semialdehyde + phosphate + NADP(+) = 4-phospho-L-aspartate + NADPH + H(+) [RHEA:24284]
Step 3 of 4: 4-hydroxy-tetrahydrodipicolinate synthase (EC 4.3.3.7). Genes: dapA (GRI42_05095, A0A844XZC6)
  L-aspartate 4-semialdehyde + pyruvate = (2S,4S)-4-hydroxy-2,3,4,5-tetrahydrodipicolinate + H2O + H(+) [RHEA:34171]
Step 4 of 4: 4-hydroxy-tetrahydrodipicolinate reductase (EC 1.17.1.8). Genes: dapB (GRI42_13290, A0A844Y5G7)
  (S)-2,3,4,5-tetrahydrodipicolinate + NAD(+) + H2O = (2S,4S)-4-hydroxy-2,3,4,5-tetrahydrodipicolinate + NADH + H(+) [RHEA:35323]
  (S)-2,3,4,5-tetrahydrodipicolinate + NADP(+) + H2O = (2S,4S)-4-hydroxy-2,3,4,5-tetrahydrodipicolinate + NADPH + H(+) [RHEA:35331]

Sub-pathway: LL-2,6-diaminopimelate from (S)-tetrahydrodipicolinate (succinylase route)
Step 1 of 3: 2,3,4,5-tetrahydropyridine-2,6-dicarboxylate N-succinyltransferase (EC 2.3.1.117). Genes: dapD (GRI42_13190, A0A844Y5E7)
  (S)-2,3,4,5-tetrahydrodipicolinate + succinyl-CoA + H2O = (S)-2-succinylamino-6-oxoheptanedioate + CoA [RHEA:17325]
Step 3 of 3: succinyl-diaminopimelate desuccinylase (EC 3.5.1.18). Genes: dapE (GRI42_13265, A0A844Y4E6)
  N-succinyl-(2S,6S)-2,6-diaminopimelate + H2O = (2S,6S)-2,6-diaminopimelate + succinate [RHEA:22608]

Sub-pathway: DL-2,6-diaminopimelate from LL-2,6-diaminopimelate
Step 1 of 1: diaminopimelate epimerase (EC 5.1.1.7). Genes: dapF (GRI42_06330, A0A844XY48)
  (2S,6S)-2,6-diaminopimelate = meso-2,6-diaminopimelate [RHEA:15393]

Sub-pathway: L-lysine from DL-2,6-diaminopimelate
Step 1 of 1: diaminopimelate decarboxylase (EC 4.1.1.20). Genes: lysA (GRI42_08095, A0A844Y005)
  meso-2,6-diaminopimelate + H(+) = L-lysine + CO2 [RHEA:15101]

Pathway: L-lysine biosynthesis via DAP pathway (amino-acid biosynthesis) in Qipengyuania gaetbuli.
